L-lysine degradation via saccharopine pathway in Paenirhodobacter ferrireducens

Class: Amino-acid degradation. Proteins placed by automatic annotation (unreviewed entries).

Sub-pathway: glutaryl-CoA from L-lysine
Step 6 of 6: dihydrolipoyllysine-residue succinyltransferase (EC 2.3.1.61). Genes: odhB (EOW65_05890, A0A443LMQ8)
  N(6)-[(R)-dihydrolipoyl]-L-lysyl-[protein] + succinyl-CoA = N(6)-[(R)-S(8)-succinyldihydrolipoyl]-L-lysyl-[protein] + CoA [RHEA:15213]
